Dimethylallyl diphosphate biosynthesis in Crucibulum laeve

Class: Isoprenoid biosynthesis. Proteins placed by automatic annotation (unreviewed entries).

Sub-pathway: dimethylallyl diphosphate from isopentenyl diphosphate
Step 1 of 1: isopentenyl-diphosphate Delta-isomerase (EC 5.3.3.2). Genes: BDQ12DRAFT_679019 (A0A5C3M8Y5)
  isopentenyl diphosphate = dimethylallyl diphosphate [RHEA:23284]
